Heparan sulfate biosynthesis in Leucopsar rothschildi

Class: Glycan metabolism. Proteins placed by automatic annotation (unreviewed entries).

Member: [heparan sulfate]-glucosamine N-sulfotransferase (EC 2.8.2.8). Genes: Ndst1 (LEUROT_R07932, A0A7K8E5T6)
  alpha-D-glucosaminyl-[heparan sulfate](n) + 3'-phosphoadenylyl sulfate = N-sulfo-alpha-D-glucosaminyl-[heparan sulfate](n) + adenosine 3',5'-bisphosphate + 2 H(+) [RHEA:21980]
Member: protein xylosyltransferase (EC 2.4.2.26). Genes: Xylt2 (LEUROT_R06480, A0A7K8E416), Xylt1 (LEUROT_R10384, A0A7K8EPC5)
  L-seryl-[protein] + UDP-alpha-D-xylose = 3-O-(beta-D-xylosyl)-L-seryl-[protein] + UDP + H(+) [RHEA:50192]
Other members. Genes: Ndst4 (LEUROT_R03481, A0A7K8DRQ9), Ndst2 (LEUROT_R13415, A0A7K8E9L7)
